A KEGG organism pathway
Organism: Oncorhynchus gorbuscha (pink salmon) (Eukaryotes > Animals > Fishes > other Teleostei)
Derived from the reference map by orthology, which does not show that the pathway is active here.

Reactions:
  Phenylpyruvate <=> L-Phenylalanine. L-Phenylalanine + 2-Oxoglutarate <=> Phenylpyruvate + L-Glutamate (R00694, EC 2.6.1.1, 2.6.1.5). Catalysed by tyrosine aminotransferase: tat (124037769); aspartate aminotransferase, cytoplasmic: 124018279, got1l1 (124035212), 124038390, 124040336; aspartate aminotransferase, mitochondrial: 124000728, 124033711, 124035692, got2a (124036989).
  Phenylpyruvate => 2-Hydroxyphenylacetate. Phenylpyruvate + Oxygen <=> 2-Hydroxyphenylacetate + CO2 (R01372, EC 1.13.11.27). Catalysed by 4-hydroxyphenylpyruvate dioxygenase: hpda (124014891), 124033343, 124036221.
  Phenylacetaldehyde <=> Phenylacetic acid. Phenylacetaldehyde + NAD+ + H2O <=> Phenylacetic acid + NADH + H+ (R02536, EC 1.2.1.5). Catalysed by aldehyde dehydrogenase (NAD(P)+): 123998682, 124016019, aldh3b4 (124034562).
  Phenylacetaldehyde <=> Phenylacetic acid. Phenylacetaldehyde + NADP+ + H2O <=> Phenylacetic acid + NADPH + H+ (R02537, EC 1.2.1.5). Catalysed by aldehyde dehydrogenase (NAD(P)+): 123998682, 124016019, aldh3b4.
  Phenylpyruvate <=> 2-Hydroxy-3-phenylpropenoate (R01378, EC 5.3.2.1). Catalysed by phenylpyruvate tautomerase: 123994045, 124011266.
  L-Phenylalanine => Phenylpyruvate. L-Phenylalanine + H2O + Oxygen <=> Phenylpyruvate + Ammonia + Hydrogen peroxide (R00689, EC 1.4.3.2). Catalysed by L-amino-acid oxidase: 123993959, 124004792.
  L-Phenylalanine => Phenethylamine. L-Phenylalanine <=> Phenethylamine + CO2 (R00699, EC 4.1.1.28). Catalysed by aromatic-L-amino-acid/L-tryptophan decarboxylase: 123997861, 124006522.
  Phenethylamine <=> Phenylacetaldehyde. Phenethylamine + Oxygen + H2O <=> Phenylacetaldehyde + Ammonia + Hydrogen peroxide (R02613, EC 1.4.3.21, 1.4.3.4). Catalysed by monoamine oxidase: maoa (124043940), 124044229, si:ch211-127i16.2 (124048887); primary-amine oxidase: 124000566, 124015757.

The pathway described above: Phenylalanine metabolism - Oncorhynchus gorbuscha (pink salmon)
KEGG pathway ogo00360
Class: Metabolism > Amino acid metabolism
